MapMan bin: Cellular respiration > oxidative phosphorylation > NADH dehydrogenase complex > non-core components > NduFS5 component
Species: Cyanidioschyzon merolae
Database: MapMan bin assignment (Mercator4 X4, Ensembl Plants 39)
Identifier: 2.4.1.4.4
Parent bin: Cellular respiration > oxidative phosphorylation > NADH dehydrogenase complex > non-core components

Genes assigned to this bin (1):
- CYME_CMJ245C (hypothetical protein)
